MapMan bin: Coenzyme metabolism > iron-sulfur cluster assembly machinery > cytosolic CIA system > assembly phase > redox-dependent regulator (BolA2)
Species: Chenopodium quinoa
Database: MapMan bin assignment (MapMan store resource 546)
Identifier: 7.11.3.1.4
Parent bin: Coenzyme metabolism > iron-sulfur cluster assembly machinery > cytosolic CIA system > assembly phase

Genes assigned to this bin (2):
- aur62003624-ra
- aur62017933-ra
